DNA damage response > base excision repair (BER) > apurinic/apyrimidinic (AP) endonuclease activities > AP-endonuclease (APE1)
Medicago truncatula, MapMan bin assignment (PLAZA 5.0)

Identifier: 14.5.10.1
Parent bin: DNA damage response > base excision repair (BER) > apurinic/apyrimidinic (AP) endonuclease activities

Genes assigned to this bin (1):
- Medtr3g075220
